A KEGG organism pathway
Organism: Streptomyces harbinensis (Prokaryotes > Bacteria > Actinomycetota > Streptomyces)
The steps and any description are KEGG's general ones. This genome's genes are matched to them by orthology.
Only part of this genome's gene assignments is listed here.

Reactions:
  Decaprenol phosphate + UDP-N-acetyl-D-glucosamine => GlcNAc-pyrophosphoryldecaprenol. UDP-N-acetyl-D-glucosamine + Decaprenol phosphate <=> UMP + GlcNAc-pyrophosphoryldecaprenol (R12075, EC 2.7.8.35). Catalysed by UDP-GlcNAc:undecaprenyl-phosphate/decaprenyl-phosphate GlcNAc-1-phosphate transferase: HUT13_20530.

This pathway is Arabinogalactan biosynthesis - Mycobacterium - Streptomyces harbinensis.
KEGG pathway shar00572
Class: Metabolism > Glycan biosynthesis and metabolism

Just like lipoarabinomannan (map00571), arabinogalactan (AG) is a major heteropolysaccharide found on the mycobacterium cell wall. AG consists of a linear galactan chain of galactofuranosyl (Galf) residues covalently connected to peptidoglycan (PG), with branches of three similar arabinan chains comprising arabinofuranosyl (Araf) residues. The non-reducing ends of arabinans are often covalently attached to the long fatty acids of mycolic acids. Thus, the covalently linked network of PG and mycolylated AG, termed the mycolyl-arabinogalactan-peptidoglycan (mAGP) complex, forms an exceptionally robust cell wall and provides a permeability barrier to antibiotics.
